Pectin degradation in Zobellia galactanivorans

Class: Glycan metabolism. Proteins placed by automatic annotation (unreviewed entries).

Sub-pathway: 2-dehydro-3-deoxy-D-gluconate from pectin
Step 4 of 5: 5-dehydro-4-deoxy-D-glucuronate isomerase (EC 5.3.1.17). Genes: kduI (zobellia_189, G0L0C8), kduI (zobellia_3807, G0L1W7), kduI (zobellia_3459, G0L8I6), kduI (zobellia_255, G0L939)
  5-dehydro-4-deoxy-D-glucuronate = 3-deoxy-D-glycero-2,5-hexodiulosonate [RHEA:23896]
